Phytoene biosynthesis in Streptomyces pluripotens

Class: Carotenoid biosynthesis. Proteins placed by automatic annotation (unreviewed entries).

Other members. Genes: LK07_02980 (A0A221NT42), hpnD (LK07_29765, A0A221P5F3)
